Organism: Fragaria vesca
Source: MapMan bin assignment (PLAZA 5.0)

NADPH-dependent (2):
FvH4_1g09960, FvH4_6g24270

Ferredoxin-dependent (FTR) complex (2):
FvH4_6g50060, FvH4_4g37381

MapMan bin: Redox homeostasis > thiol-based redox regulation > thioredoxin reductase activities
Identifier: 10.4.1
Parent bin: Redox homeostasis > thiol-based redox regulation
Child terms with annotated genes: Redox homeostasis > thiol-based redox regulation > thioredoxin reductase activities > NADPH-dependent thioredoxin reductase (2); Redox homeostasis > thiol-based redox regulation > thioredoxin reductase activities > ferredoxin-dependent thioredoxin reductase (FTR) complex (2)
